Organism: Manihot esculenta
Source: MapMan bin assignment (MapMan store resource 540)

Genes assigned to this bin (4):
LOC110602563, LOC110615734, LOC110620457, LOC110622621

MapMan bin: Cell wall organisation > hemicellulose > heteromannan > biosynthesis > mannan synthase activities > mannan synthase (CSLD)
Identifier: 21.2.3.1.1.2
Parent bin: Cell wall organisation > hemicellulose > heteromannan > biosynthesis > mannan synthase activities
